# Taurine and hypotaurine metabolism - Lactiplantibacillus pentosus
KEGG pathway lpg00430
Organism: Lactiplantibacillus pentosus (Prokaryotes > Bacteria > Bacilli > Lactiplantibacillus)
Projected from a reference pathway through KEGG orthologs, so not all of it need apply to this organism.
Class: Metabolism > Metabolism of other amino acids

Phosphate acetyltransferase-acetate kinase pathway, acetyl-CoA => acetate (module M00579, complete in this genome)
1. Acetyl-CoA <=> Acetyl phosphate. Acetyl-CoA + Orthophosphate <=> CoA + Acetyl phosphate (R00230, EC 2.3.1.8). Catalysed by phosphate acetyltransferase: BB562_13015.
2. Acetyl phosphate <=> Acetate. ATP + Acetate <=> ADP + Acetyl phosphate (R00315, EC 2.7.2.1). Catalysed by acetate kinase: BB562_00910, BB562_01400.

Modules complete in this genome
* Phosphate acetyltransferase-acetate kinase pathway, acetyl-CoA => acetate (M00579)
